GMP biosynthesis in Stegodyphus mimosarum

Class: Purine metabolism. Proteins placed by automatic annotation (unreviewed entries).

Other members. Genes: X975_23374 (A0A087UQD5)
